Peptidoglycan biosynthesis in Embleya hyalina

Class: Cell wall biogenesis. Proteins placed by automatic annotation (unreviewed entries).

Member: D-alanine--D-alanine ligase (EC 6.3.2.4). Genes: ddl (EHYA_03590, A0A401YMS2), ddl (EHYA_08909, A0A401Z2T0)
  2 D-alanine + ATP = D-alanyl-D-alanine + ADP + phosphate + H(+) [RHEA:11224]
Member: UDP-N-acetylmuramate dehydrogenase (EC 1.3.1.98). Genes: murB_1 (EHYA_00591, A0A401YEF7), murB_2 (EHYA_01580, A0A401YH71), murB_3 (EHYA_06799, A0A401YWU0)
  UDP-N-acetyl-alpha-D-muramate + NADP(+) = UDP-N-acetyl-3-O-(1-carboxyvinyl)-alpha-D-glucosamine + NADPH + H(+) [RHEA:12248]
Member: UDP-N-acetylmuramoyl-L-alanine--D-glutamate ligase (EC 6.3.2.9). Genes: murD (EHYA_03902, A0A401YNU1)
  UDP-N-acetyl-alpha-D-muramoyl-L-alanine + D-glutamate + ATP = UDP-N-acetyl-alpha-D-muramoyl-L-alanyl-D-glutamate + ADP + phosphate + H(+) [RHEA:16429]
Member: UDP-N-acetylglucosamine 1-carboxyvinyltransferase (EC 2.5.1.7). Genes: murA_2 (EHYA_02822, A0A401YKM0), murA_5 (EHYA_09832, A0A401Z5D7)
  phosphoenolpyruvate + UDP-N-acetyl-alpha-D-glucosamine = UDP-N-acetyl-3-O-(1-carboxyvinyl)-alpha-D-glucosamine + phosphate [RHEA:18681]
Member: UDP-N-acetylmuramate--L-alanine ligase (EC 6.3.2.8). Genes: murC (EHYA_05104, A0A401YS54)
  UDP-N-acetyl-alpha-D-muramate + L-alanine + ATP = UDP-N-acetyl-alpha-D-muramoyl-L-alanine + ADP + phosphate + H(+) [RHEA:23372]
Member: UDP-N-acetylmuramoyl-L-alanyl-D-glutamate--2,6-diaminopimelate ligase (EC 6.3.2.13). Genes: murE (EHYA_03905, A0A401YNM2)
  UDP-N-acetyl-alpha-D-muramoyl-L-alanyl-D-glutamate + meso-2,6-diaminopimelate + ATP = UDP-N-acetyl-alpha-D-muramoyl-L-alanyl-gamma-D-glutamyl-meso-2,6-diaminopimelate + ADP + phosphate + H(+) [RHEA:23676]
Member: UDP-N-acetylmuramoyl-tripeptide--D-alanyl-D-alanine ligase (EC 6.3.2.10). Genes: murF (EHYA_03904, A0A401YNW1)
  D-alanyl-D-alanine + UDP-N-acetyl-alpha-D-muramoyl-L-alanyl-gamma-D-glutamyl-meso-2,6-diaminopimelate + ATP = UDP-N-acetyl-alpha-D-muramoyl-L-alanyl-gamma-D-glutamyl-meso-2,6-diaminopimeloyl-D-alanyl-D-alanine + ADP + phosphate + H(+) [RHEA:28374]
Member: phospho-N-acetylmuramoyl-pentapeptide-transferase (EC 2.7.8.13). Genes: mraY (EHYA_03903, A0A401YNQ3)
  UDP-N-acetyl-alpha-D-muramoyl-L-alanyl-gamma-D-glutamyl-meso-2,6-diaminopimeloyl-D-alanyl-D-alanine + di-trans,octa-cis-undecaprenyl phosphate = di-trans,octa-cis-undecaprenyl diphospho-N-acetyl-alpha-D-muramoyl-L-alanyl-D-glutamyl-meso-2,6-diaminopimeloyl-D-alanyl-D-alanine + UMP [RHEA:28386]
Member: undecaprenyldiphospho-muramoylpentapeptide beta-N-acetylglucosaminyltransferase (EC 2.4.1.227). Genes: murG (EHYA_03900, A0A401YNQ1)
  di-trans,octa-cis-undecaprenyl diphospho-N-acetyl-alpha-D-muramoyl-L-alanyl-D-glutamyl-meso-2,6-diaminopimeloyl-D-alanyl-D-alanine + UDP-N-acetyl-alpha-D-glucosamine = di-trans,octa-cis-undecaprenyl diphospho-[N-acetyl-alpha-D-glucosaminyl-(1->4)]-N-acetyl-alpha-D-muramoyl-L-alanyl-D-glutamyl-meso-2,6-diaminopimeloyl-D-alanyl-D-alanine + UDP + H(+) [RHEA:31227]
Member: lipid II isoglutaminyl synthase (glutamine-hydrolyzing) (EC 6.3.5.13); glutaminase (EC 3.5.1.2). Genes: gatD (EHYA_05674, A0A401YTP9)
  beta-D-GlcNAc-(1->4)-Mur2Ac(oyl-L-Ala-gamma-D-Glu-L-Lys-D-Ala-D-Ala)-di-trans,octa-cis-undecaprenyl diphosphate + L-glutamine + ATP + H2O = beta-D-GlcNAc-(1->4)-Mur2Ac(oyl-L-Ala-D-isoglutaminyl-L-Lys-D-Ala-D-Ala)-di-trans,octa-cis-undecaprenyl diphosphate + L-glutamate + ADP + phosphate + H(+) [RHEA:57928]
  L-glutamine + H2O = L-glutamate + NH4(+) [RHEA:15889]
Member: lipid II isoglutaminyl synthase (glutamine-hydrolyzing) (EC 6.3.5.13). Genes: murT (EHYA_05673, A0A401YTM6)
  beta-D-GlcNAc-(1->4)-Mur2Ac(oyl-L-Ala-gamma-D-Glu-L-Lys-D-Ala-D-Ala)-di-trans,octa-cis-undecaprenyl diphosphate + L-glutamine + ATP + H2O = beta-D-GlcNAc-(1->4)-Mur2Ac(oyl-L-Ala-D-isoglutaminyl-L-Lys-D-Ala-D-Ala)-di-trans,octa-cis-undecaprenyl diphosphate + L-glutamate + ADP + phosphate + H(+) [RHEA:57928]
  beta-D-GlcNAc-(1->4)-Mur2Ac(oyl-L-Ala-gamma-D-Glu-L-Lys-D-Ala-D-Ala)-di-trans,octa-cis-undecaprenyl diphosphate + ATP = beta-D-GlcNAc-(1->4)-Mur2Ac(oyl-L-Ala-gamma-D-O-P-Glu-L-Lys-D-Ala-D-Ala)-di-trans,octa-cis-undecaprenyl diphosphate + ADP [RHEA:59488]
  beta-D-GlcNAc-(1->4)-Mur2Ac(oyl-L-Ala-gamma-D-O-P-Glu-L-Lys-D-Ala-D-Ala)-di-trans,octa-cis-undecaprenyl diphosphate + NH4(+) = beta-D-GlcNAc-(1->4)-Mur2Ac(oyl-L-Ala-D-isoglutaminyl-L-Lys-D-Ala-D-Ala)-di-trans,octa-cis-undecaprenyl diphosphate + phosphate + H(+) [RHEA:57932]
Other members. Genes: EHYA_02755 (A0A401YKG2), EHYA_02767 (A0A401YKI5), EHYA_03973 (A0A401YNZ9), EHYA_03974 (A0A401YP23), EHYA_04571 (A0A401YQI7), EHYA_04922 (A0A401YRJ5), EHYA_05822 (A0A401YU52), EHYA_09059 (A0A401Z318), EHYA_09384 (A0A401Z448), EHYA_09383 (A0A401Z455)
